Organism: Erpornis zantholeuca. Proteins placed by automatic annotation (unreviewed entries).

Sub-pathway: (R)-noradrenaline from dopamine
Step 1 of 1: dopamine beta-monooxygenase (EC 1.14.17.1). Genes: Dbh (ERPZAN_R10558, A0A7L2XSX9)
  dopamine + 2 L-ascorbate + O2 = (R)-noradrenaline + 2 monodehydro-L-ascorbate radical + H2O [RHEA:19117]

Pathway: (R)-noradrenaline biosynthesis (catecholamine biosynthesis) in Erpornis zantholeuca.
